Organism: Davidia involucrata
Source: MapMan bin assignment (PLAZA 5.0)

Genes assigned to this bin (1):
- Dinv06988

MapMan bin: Photosynthesis > calvin cycle > ribulose-1,5-bisphosphat carboxylase/oxygenase (RuBisCo) activity > RuBisCo assembly > assembly factor (RAF1)
Identifier: 1.2.1.2.5
Parent bin: Photosynthesis > calvin cycle > ribulose-1,5-bisphosphat carboxylase/oxygenase (RuBisCo) activity > RuBisCo assembly
